# RNA biosynthesis > RNA polymerase II-dependent transcription > transcription initiation > TFIIh basal transcription factor complex > core module > component TFB4

Organism: Tripterygium wilfordii
Source: MapMan bin assignment (PLAZA 5.0)

Genes assigned to this bin (2):
- TWI75G0111
- TWI79G0333

Identifier: 15.3.3.5.1.6
Parent bin: RNA biosynthesis > RNA polymerase II-dependent transcription > transcription initiation > TFIIh basal transcription factor complex > core module
